Organism: Prasinoderma coloniale
Source: MapMan bin assignment (PLAZA 5.0)

Genes assigned to this bin (1):
- PRCOL_00002423

MapMan bin: Carbohydrate metabolism > starch metabolism > degradation > hydrolysis and phosphorolysis > starch-debranching activities > pullulanase (PU1)
Identifier: 3.2.3.3.2.2
Parent bin: Carbohydrate metabolism > starch metabolism > degradation > hydrolysis and phosphorolysis > starch-debranching activities
